Urea degradation in Mycobacteroides abscessus ATCC 19977

Class: Nitrogen metabolism. Proteins placed by automatic annotation (unreviewed entries).

Sub-pathway: CO(2) and NH(3) from urea (urease route)
Step 1 of 1: urease (EC 3.5.1.5). Genes: ureB (MAB_2424, B1MB84)
  urea + 2 H2O + H(+) = hydrogencarbonate + 2 NH4(+) [RHEA:20557]
